Dimethylallyl diphosphate biosynthesis in Bradyrhizobium amphicarpaeae

Class: Isoprenoid biosynthesis. Proteins placed by automatic annotation (unreviewed entries).

Sub-pathway: dimethylallyl diphosphate from (2E)-4-hydroxy-3-methylbutenyl diphosphate
Step 1 of 1: 4-hydroxy-3-methylbut-2-enyl diphosphate reductase (EC 1.17.7.4). Genes: ispH (CIT40_09545, A0A2U8PR31), ispH (CIT40_28765, A0A2U8Q2B8)
  isopentenyl diphosphate + 2 oxidized [2Fe-2S]-[ferredoxin] + H2O = (2E)-4-hydroxy-3-methylbut-2-enyl diphosphate + 2 reduced [2Fe-2S]-[ferredoxin] + 2 H(+) [RHEA:24488]
  dimethylallyl diphosphate + 2 oxidized [2Fe-2S]-[ferredoxin] + H2O = (2E)-4-hydroxy-3-methylbut-2-enyl diphosphate + 2 reduced [2Fe-2S]-[ferredoxin] + 2 H(+) [RHEA:24825]
